# Pyruvate metabolism - Paraburkholderia bryophila
KEGG pathway pbry00620
Organism: Paraburkholderia bryophila (Prokaryotes > Bacteria > Betaproteobacteria > Paraburkholderia)
Derived from the reference map by orthology, which does not show that the pathway is active here.
Class: Metabolism > Carbohydrate metabolism

## Pyruvate oxidation, pyruvate => acetyl-CoA (module M00307, complete in this genome)
(1) Pyruvate + Thiamin diphosphate => 2-(alpha-Hydroxyethyl)thiamine diphosphate. Pyruvate + Thiamin diphosphate <=> 2-(alpha-Hydroxyethyl)thiamine diphosphate + CO2 (R00014, EC 1.2.4.1). Catalysed by pyruvate dehydrogenase E1 component: aceE (NDK50_13395), mdeB (NDK50_21175).
(2) 2-(alpha-Hydroxyethyl)thiamine diphosphate + Enzyme N6-(lipoyl)lysine <=> [Dihydrolipoyllysine-residue acetyltransferase] S-acetyldihydrolipoyllysine + Thiamin diphosphate (R03270, EC 1.2.4.1). Catalysed by pyruvate dehydrogenase E1 component: aceE, mdeB.
(3) [Dihydrolipoyllysine-residue acetyltransferase] S-acetyldihydrolipoyllysine <=> Acetyl-CoA + Enzyme N6-(dihydrolipoyl)lysine. Acetyl-CoA + Enzyme N6-(dihydrolipoyl)lysine <=> CoA + [Dihydrolipoyllysine-residue acetyltransferase] S-acetyldihydrolipoyllysine (R02569, EC 2.3.1.12). Catalysed by pyruvate dehydrogenase E2 component (dihydrolipoyllysine-residue acetyltransferase): aceF (NDK50_13390).
  Alternative to steps 1-3: Pyruvate => Acetyl-CoA. Pyruvate + CoA + NAD+ <=> Acetyl-CoA + CO2 + NADH + H+ (R00209, EC 1.2.1.104). Catalysed by pyruvate dehydrogenase E1 component: aceE, mdeB; dihydrolipoyl dehydrogenase: lpdA (NDK50_07160), lpdA (NDK50_13385), lpdA (NDK50_26900), lpdA (NDK50_31490); pyruvate dehydrogenase E2 component (dihydrolipoyllysine-residue acetyltransferase): aceF.
(4) Enzyme N6-(dihydrolipoyl)lysine <=> Enzyme N6-(lipoyl)lysine. Enzyme N6-(dihydrolipoyl)lysine + NAD+ <=> Enzyme N6-(lipoyl)lysine + NADH + H+ (R07618, EC 1.8.1.4). Catalysed by dihydrolipoyl dehydrogenase: lpdA.

## Phosphate acetyltransferase-acetate kinase pathway, acetyl-CoA => acetate (module M00579, complete in this genome)
(1) Acetyl-CoA <=> Acetyl phosphate. Acetyl-CoA + Orthophosphate <=> CoA + Acetyl phosphate (R00230, EC 2.3.1.8). Catalysed by phosphate acetyltransferase: NDK50_09680, pta (NDK50_10365).
(2) Acetyl phosphate <=> Acetate. ATP + Acetate <=> ADP + Acetyl phosphate (R00315, EC 2.7.2.1). Catalysed by acetate kinase: NDK50_28710.

## CAM (Crassulacean acid metabolism), dark (module M00168, complete in this genome)
(1) Phosphoenolpyruvate + CO2 => Oxaloacetate. Orthophosphate + Oxaloacetate <=> H2O + Phosphoenolpyruvate + CO2 (R00345, EC 4.1.1.31). Catalysed by phosphoenolpyruvate carboxylase: ppc (NDK50_04390).
(2) Oxaloacetate <=> (S)-Malate. (S)-Malate + NAD+ <=> Oxaloacetate + NADH + H+ (R00342, EC 1.1.1.37). Catalysed by malate dehydrogenase: NDK50_35545.

## Further reactions
  (S)-Malate <=> Pyruvate + CO2. (S)-Malate + NADP+ <=> Pyruvate + CO2 + NADPH + H+ (R00216, EC 1.1.1.40). Catalysed by malate dehydrogenase (oxaloacetate-decarboxylating)(NADP+): NDK50_16585, NDK50_18120, NDK50_19670.
  Pyruvate <=> Phosphoenolpyruvate. ATP + Pyruvate + H2O <=> AMP + Phosphoenolpyruvate + Orthophosphate (R00199, EC 2.7.9.2). Catalysed by pyruvate, water dikinase: ppsA (NDK50_11970).
  Phosphoenolpyruvate => Pyruvate. ATP + Pyruvate <=> ADP + Phosphoenolpyruvate (R00200, EC 2.7.1.40). Catalysed by pyruvate kinase: pyk (NDK50_17465).
  Acetyl phosphate => Acetate. Acetyl phosphate + H2O <=> Acetate + Orthophosphate (R00317, EC 3.6.1.7). Catalysed by acylphosphatase: NDK50_21430.
  Acetate <=> Acetyl adenylate. ATP + Acetate <=> Diphosphate + Acetyl adenylate (R00316, EC 6.2.1.1). Catalysed by acetyl-CoA synthetase: acs (NDK50_05820), NDK50_14085, NDK50_27380.
  Acetyl adenylate <=> Acetyl-CoA. Acetyl adenylate + CoA <=> AMP + Acetyl-CoA (R00236, EC 6.2.1.1). Catalysed by acetyl-CoA synthetase: acs, NDK50_14085, NDK50_27380.
  Acetyl-CoA => Acetoacetyl-CoA. 2 Acetyl-CoA <=> CoA + Acetoacetyl-CoA (R00238, EC 2.3.1.9). Catalysed by acetyl-CoA C-acetyltransferase: NDK50_01205, NDK50_07320, NDK50_08760, NDK50_08795.
  Acetyl-CoA => (S)-Malate. (S)-Malate + CoA <=> Acetyl-CoA + H2O + Glyoxylate (R00472, EC 2.3.3.9). Catalysed by malate synthase: NDK50_09340, aceB (NDK50_12220).
  Pyruvate => Acetate. Pyruvate + Ubiquinone + H2O <=> Acetate + Ubiquinol + CO2 (R03145, EC 1.2.5.1). Catalysed by pyruvate dehydrogenase (quinone): poxB (NDK50_16705).
  Acetate <=> Acetyl-CoA. Succinyl-CoA + Acetate <=> Acetyl-CoA + Succinate (R10343, EC 2.8.3.18). Catalysed by succinyl-CoA:acetate CoA-transferase: NDK50_30705.
  Acetyl-CoA => Malonyl-CoA. ATP + Acetyl-CoA + HCO3- <=> ADP + Orthophosphate + Malonyl-CoA (R00742, EC 6.4.1.2). Catalysed by acetyl-CoA carboxylase, biotin carboxylase subunit: accC (NDK50_18245), NDK50_31750; acetyl-CoA carboxylase carboxyl transferase subunit alpha: NDK50_12955; acetyl-CoA carboxylase carboxyl transferase subunit beta: accD (NDK50_35445); acetyl-CoA carboxylase biotin carboxyl carrier protein: accB (NDK50_18240), NDK50_31755.
  Acetyl-CoA => alpha-Isopropylmalate. alpha-Isopropylmalate + CoA <=> Acetyl-CoA + 3-Methyl-2-oxobutanoic acid + H2O (R01213, EC 2.3.3.13). Catalysed by 2-isopropylmalate synthase: NDK50_05275, leuA (NDK50_13890).
  Pyruvate <=> (R)-Lactate. (R)-Lactate + Quinone <=> Pyruvate + Hydroquinone (R11591, EC 1.1.5.12). Catalysed by D-lactate dehydrogenase (quinone): dld (NDK50_33535).
  (R)-Lactate => Pyruvate. (R)-Lactate + 2 Ferricytochrome c <=> Pyruvate + 2 Ferrocytochrome c + 2 H+ (R00197, EC 1.1.2.4). Catalysed by D-lactate dehydrogenase (cytochrome): NDK50_02640.
  (R)-Lactate <=> Pyruvate. (R)-Lactate + NAD+ <=> Pyruvate + NADH + H+ (R00704, EC 1.1.1.28). Catalysed by D-lactate dehydrogenase (quinone): dld; D-lactate dehydrogenase: NDK50_03000.
  Phosphoenolpyruvate => Pyruvate. Nucleoside triphosphate + Pyruvate <=> NDP + Phosphoenolpyruvate (R02320, EC 2.7.1.40). Catalysed by pyruvate kinase: pyk.
  Oxaloacetate <=> Phosphoenolpyruvate. GTP + Oxaloacetate <=> GDP + Phosphoenolpyruvate + CO2 (R00431, EC 4.1.1.32). Catalysed by phosphoenolpyruvate carboxykinase (GTP): NDK50_00300.
  Oxaloacetate <=> Phosphoenolpyruvate. ITP + Oxaloacetate <=> IDP + Phosphoenolpyruvate + CO2 (R00726, EC 4.1.1.32). Catalysed by phosphoenolpyruvate carboxykinase (GTP): NDK50_00300.
  (S)-Malate <=> Fumarate. (S)-Malate <=> Fumarate + H2O (R01082, EC 4.2.1.2). Catalysed by fumarate hydratase, class I: NDK50_05695; fumarate hydratase subunit alpha: NDK50_14225; fumarate hydratase subunit beta: NDK50_14220; fumarate hydratase, class II: fumC (NDK50_15805).
  Ethanol <=> Acetaldehyde. Ethanol + NADP+ <=> Acetaldehyde + NADPH + H+ (R00746, EC 1.1.1.2). Catalysed by alcohol dehydrogenase (NADP+): NDK50_30025.
  Acetaldehyde <=> Acetyl-CoA. Acetaldehyde + CoA + NAD+ <=> Acetyl-CoA + NADH + H+ (R00228, EC 1.2.1.10). Catalysed by acetaldehyde dehydrogenase: NDK50_06175; acetaldehyde/propanal dehydrogenase: NDK50_32880.
  Acetaldehyde <=> Acetate. Acetaldehyde + NAD+ + H2O <=> Acetate + NADH + H+ (R00710, EC 1.2.1.3). Catalysed by aldehyde dehydrogenase (NAD+): NDK50_04420, NDK50_05845, NDK50_06445, NDK50_32770, NDK50_33480, NDK50_33660.
  Acetaldehyde <=> Acetate. Acetaldehyde + NADP+ + H2O <=> Acetate + NADPH + H+ (R00711, EC 1.2.1.-). Catalysed by aldehyde dehydrogenase: NDK50_00230.
  Ethanol <=> Acetaldehyde. Ethanol + NAD+ <=> Acetaldehyde + NADH + H+ (R00754, EC 1.1.1.1). Catalysed by S-(hydroxymethyl)glutathione dehydrogenase / alcohol dehydrogenase: NDK50_17350.
  (R)-S-Lactoylglutathione => (R)-Lactate. (R)-S-Lactoylglutathione + H2O <=> Glutathione + (R)-Lactate (R01736, EC 3.1.2.6). Catalysed by hydroxyacylglutathione hydrolase: NDK50_00835, gloB (NDK50_15380).
  (R)-Lactaldehyde <=> Methylglyoxal. (R)-Lactaldehyde + NAD+ <=> Methylglyoxal + NADH + H+ (R02527, EC 1.1.1.79). Catalysed by glyoxylate/hydroxypyruvate reductase: NDK50_01125, NDK50_33670.
  Methylglyoxal => Pyruvate. Methylglyoxal + NAD+ + H2O <=> Pyruvate + NADH + H+ (R00203, EC 1.2.1.22). Catalysed by lactaldehyde dehydrogenase / glycolaldehyde dehydrogenase: aldA (NDK50_09390).
  (S)-Lactaldehyde => (S)-Lactate. (S)-Lactaldehyde + NAD+ + H2O <=> (S)-Lactate + NADH + H+ (R01446, EC 1.2.1.22). Catalysed by lactaldehyde dehydrogenase / glycolaldehyde dehydrogenase: aldA.
  (R)-S-Lactoylglutathione <=> Methylglyoxal. (R)-S-Lactoylglutathione <=> Glutathione + Methylglyoxal (R02530, EC 4.4.1.5). Catalysed by lactoylglutathione lyase: gloA (NDK50_02395), NDK50_14070.

## Other genes on the map
  NDK50_11320: D-glycerate dehydrogenase [K00090; EC 1.1.1.79, 1.1.1.81, 1.1.1.215]
  NDK50_15710: D-glycerate dehydrogenase [K00090; EC 1.1.1.79, 1.1.1.81, 1.1.1.215]

## Compounds on the reference map, across all species
Pyruvate; Acetyl-CoA; Acetate; Oxaloacetate; Succinate; Formate; Thiamin diphosphate; Phosphoenolpyruvate; Malonyl-CoA; Acetaldehyde; Fumarate; (S)-Malate; (S)-Lactate; Acetyl phosphate; (R)-Lactate; Acetoacetyl-CoA; (S)-Lactaldehyde; Ethanol; Methylglyoxal; (R)-Lactaldehyde; (R)-2-Hydroxybutane-1,2,4-tricarboxylate; (R)-2-Ethylmalate; alpha-Isopropylmalate; Acetylenedicarboxylate; (R)-S-Lactoylglutathione; 2-Hydroxyethylenedicarboxylate; 2-(alpha-Hydroxyethyl)thiamine diphosphate; Acetyl adenylate; 2-Propylmalate; Enzyme N6-(lipoyl)lysine; Enzyme N6-(dihydrolipoyl)lysine; [Dihydrolipoyllysine-residue acetyltransferase] S-acetyldihydrolipoyllysine

## Modules complete in this genome
  Phosphate acetyltransferase-acetate kinase pathway, acetyl-CoA => acetate (M00579)
  CAM (Crassulacean acid metabolism), dark (M00168)
  Pyruvate oxidation, pyruvate => acetyl-CoA (M00307)

## Related pathways
  Glycolysis / Gluconeogenesis; Citrate cycle (TCA cycle); Fatty acid biosynthesis; Alanine, aspartate and glutamate metabolism; Glycine, serine and threonine metabolism; Valine, leucine and isoleucine biosynthesis; Lysine biosynthesis; Glyoxylate and dicarboxylate metabolism; Propanoate metabolism; Butanoate metabolism; Nicotinate and nicotinamide metabolism
